Glycerophospholipid metabolism in Pseudolactococcus plantarum

Class: Membrane lipid metabolism. Proteins placed by automatic annotation (unreviewed entries).

Member: glycerol-3-phosphate dehydrogenase [NAD(P)(+)] (EC 1.1.1.94); glycerol-3-phosphate dehydrogenase (NAD(+)) (EC 1.1.1.8). Genes: gpsA (RU87_GL001780, A0A2A5RYE8)
  sn-glycerol 3-phosphate + NAD(+) = dihydroxyacetone phosphate + NADH + H(+) [RHEA:11092]
  sn-glycerol 3-phosphate + NADP(+) = dihydroxyacetone phosphate + NADPH + H(+) [RHEA:11096]
